4 hydroxyphenylacetate catabolism in Tropicibacter multivorans CECT 7557
Subsystem of EMBL GEMs Tropicibacter multivorans CECT 7557, a genome-scale metabolic model of Tropicibacter multivorans CECT 7557. It holds 7 reactions and 2 genes.
The model file names no subsystems; reactions are grouped by the subsystem or pathway that their identifiers have in BiGG, VMH, KEGG or MetaCyc, so a group may be only a fragment of its pathway.

1. 4 hydroxyphenylacetate 3 monooxygenase FADH2, EC 1.14.14.9
   Flavin adenine dinucleotide reduced + O2 + 4-Hydroxyphenylacetate -> Flavin adenine dinucleotide oxidized + H2O + 3-4-Dihydroxyphenylacetate  (cytosol)
   Genes: WP_058289530.1

2. 3 4 dihydroxyphenylacetate 2 3 dioxygenase, EC 1.13.11.15
   O2 + 3-4-Dihydroxyphenylacetate -> H+ + 2-Hydroxy-5-carboxymethylmuconate-Semialdehyde  (cytosol)

3. 4 carboxy 2 hydroxymuconate 6 semialdehyde dehydrogenase, EC 1.2.1.60
   H2O + Nicotinamide adenine dinucleotide + 2-Hydroxy-5-carboxymethylmuconate-Semialdehyde -> 2 H+ + Nicotinamide adenine dinucleotide - reduced + 5-Carboxymethyl-2-hydroxymuconate  (cytosol)

4. 5 carboxymethyl 2 hydroxymuconate delta isomerase, EC 5.3.3.10
   5-Carboxymethyl-2-hydroxymuconate -> 5-Carboxy-2-oxohept-3-enedioate  (cytosol)

5. 5 carboxy 2 oxohept 3 enedioate decarboxylation
   H+ + 5-Carboxy-2-oxohept-3-enedioate -> CO2 + 2-Hydroxyhepta-2-4-dienedioate  (cytosol)
   Genes: WP_058289969.1

6. 2hh24dd hydratase
   H2O + 2-Hydroxyhepta-2-4-dienedioate -> 4-Hydroxy-2-ketopimelate  (cytosol)

7. 4h2kpi Lyase, EC 4.1.2.52
   4-Hydroxy-2-ketopimelate -> Pyruvate + Succinic semialdehyde  (cytosol)

Genes: WP_058289530.1, WP_058289969.1